Pathway: mRNA surveillance pathway - Mollisia scopiformis
KEGG pathway psco03015
Organism: Mollisia scopiformis (Eukaryotes > Fungi > Ascomycetes > Leotiomycetes)
The steps and any description are KEGG's general ones. This genome's genes are matched to them by orthology.
Class: Genetic Information Processing > Translation

Interactions and regulation (reference wiring, genes placed by orthology):
* Key: -> activation, -| inhibition, => induced expression, =| repressed expression, --- binding, -+- dissociation, ..> indirect effect, -/- lost interaction, ... state change.
* LY89DRAFT_472300 [NCBP1] --- LY89DRAFT_667284 [NCBP2]
* LY89DRAFT_707611 [CLP1] --- LY89DRAFT_788839 [PCF11]
* the complex of LY89DRAFT_707600 [FIP1L1] + LY89DRAFT_637805 [CPSF3] + LY89DRAFT_708590 [CPSF2] + LY89DRAFT_604897 [CPSF1] + LY89DRAFT_19560 [CPSF4] --- the complex of LY89DRAFT_660852 [PFS2] + LY89DRAFT_638343 [WDR82] + LY89DRAFT_94885 [MPE1] + LY89DRAFT_427326 [PPP1C]/LY89DRAFT_506393 [PPP1C] + LY89DRAFT_727319 [SSU72]
* LY89DRAFT_680575 [NXF] --- LY89DRAFT_588247 [NXT1_2]
* LY89DRAFT_654818 [SYMPK] --- the complex of LY89DRAFT_643085 [CSTF2] + LY89DRAFT_710519 [CSTF3]
* LY89DRAFT_670274 [MSI] --- LY89DRAFT_393612 [PABPC]
* LY89DRAFT_666719 [ETF1] --- the complex of LY89DRAFT_689555 [UPF2] + LY89DRAFT_161104 [UPF3]
* the complex of LY89DRAFT_689555 [UPF2] + LY89DRAFT_161104 [UPF3] --- LY89DRAFT_713678 [ERF3]
* LY89DRAFT_713678 [ERF3] --- LY89DRAFT_393612 [PABPC]
* LY89DRAFT_623737 [HBS1] --- LY89DRAFT_574047 [PELO]

Genes:
* LY89DRAFT_472300: uncharacterized protein [K12882]
* LY89DRAFT_667284: nuclear cap binding protein subunit 2 [K12883]
* LY89DRAFT_161104: uncharacterized protein [K14328]
* LY89DRAFT_605164: RNA-binding domain-containing protein [K12876]
* LY89DRAFT_600435: Mago nashi protein [K12877]
* LY89DRAFT_645064: eukaryotic initiation factor 4A-12 [K13025; EC 5.6.2.7]
* LY89DRAFT_704921: uncharacterized protein [K14324]
* LY89DRAFT_599958: uncharacterized protein [K14325]
* LY89DRAFT_664657: RNA-binding domain-containing protein [K12881]
* LY89DRAFT_703801: uncharacterized protein [K12881]
* LY89DRAFT_683971: ATP-dependent RNA helicase-like protein dbp5 [K18655; EC 5.6.2.7]
* LY89DRAFT_779576: GLE1-domain-containing protein [K18723]
* LY89DRAFT_680575: uncharacterized protein [K14284]
* LY89DRAFT_588247: uncharacterized protein [K14285]
* LY89DRAFT_183389: ATP-dependent RNA helicase [K12812; EC 5.6.2.7]
* LY89DRAFT_683519: uncharacterized protein [K14294]
* LY89DRAFT_312323: PWI domain-containing protein [K13171]
* LY89DRAFT_785664: putative mRNA cap guanine-N7 methyltransferase [K00565; EC 2.1.1.56]
* LY89DRAFT_695832: cleavage and polyadenylation specificity factor, 25 kDa subunit [K14397]
* LY89DRAFT_681706: Poly(A) polymerase-like protein [K14376; EC 2.7.7.19]
* LY89DRAFT_707611: Clp1-domain-containing protein [K14399; EC 2.7.1.78]
* LY89DRAFT_788839: uncharacterized protein [K14400]
* LY89DRAFT_604897: uncharacterized protein [K14401]
* LY89DRAFT_708590: RNA-metabolising metallo-beta-lactamase [K14402]
* LY89DRAFT_637805: cleavage and polyadenylation specifity factor [K14403; EC 3.1.27.-]
* LY89DRAFT_19560: uncharacterized protein [K14404]
* LY89DRAFT_707600: Fip1-domain-containing protein [K14405]
* LY89DRAFT_94885: DWNN-domain-containing protein [K15541]
* LY89DRAFT_660852: WD40 repeat-like protein [K15542]
* LY89DRAFT_638343: WD repeat-containing protein-like protein [K14962]
* LY89DRAFT_427326: Metallo-dependent phosphatase [K06269; EC 3.1.3.16]
* LY89DRAFT_506393: phospho protein phosphatase PPZ [K06269; EC 3.1.3.16]
* LY89DRAFT_727319: Ssu72-like protein [K15544; EC 3.1.3.16]
* LY89DRAFT_643085: uncharacterized protein [K14407]
* LY89DRAFT_710519: Suf-domain-containing protein [K14408]
* LY89DRAFT_654818: uncharacterized protein [K06100]
* LY89DRAFT_670274: RNA-binding domain-containing protein [K14411]
* LY89DRAFT_393612: polyadenylate binding protein [K13126]
* LY89DRAFT_666719: peptide chain release factor eRF/aRF subunit 1 [K03265]
* LY89DRAFT_713678: elongation factor Tu GTP binding domain-containing protein [K03267]
* LY89DRAFT_689555: MIF4G domain-containing protein [K14327]
* LY89DRAFT_687661: ARM repeat-containing protein [K03456]
* LY89DRAFT_599575: protein phosphatase 2A regulatory subunit PR55 [K04354]
* LY89DRAFT_403929: protein phosphatase 2A regulatory B subunit [K11584]
* LY89DRAFT_623737: uncharacterized protein [K14416]
* LY89DRAFT_574047: uncharacterized protein [K06965]
